Organism: Streptomyces jeddahensis. Proteins placed by automatic annotation (unreviewed entries).

Member: molybdopterin molybdotransferase (EC 2.10.1.1). Genes: moeA_2 (STSP_25110, A0A177HT50), moeA_1 (STSP_17650, A0A177HXT3)
  adenylyl-molybdopterin + molybdate = Mo-molybdopterin + AMP + H(+) [RHEA:35047]
Member: GTP 3',8-cyclase (EC 4.1.99.22). Genes: moaA_3 (STSP_62670, A0A177HJK6), moaA_1 (STSP_01080, A0A177I097)
  GTP + AH2 + S-adenosyl-L-methionine = (8S)-3',8-cyclo-7,8-dihydroguanosine 5'-triphosphate + 5'-deoxyadenosine + L-methionine + A + H(+) [RHEA:49576]
Member: cyclic pyranopterin monophosphate synthase (EC 4.6.1.17). Genes: moaC2_2 (STSP_63630, A0A177HH99), moaC2_1 (STSP_25120, A0A177HV16)
  (8S)-3',8-cyclo-7,8-dihydroguanosine 5'-triphosphate = cyclic pyranopterin phosphate + diphosphate [RHEA:49580]
Other members. Genes: mog_2 (STSP_63640, A0A177HH21), mog_1 (STSP_25130, A0A177HT58)

Pathway: molybdopterin biosynthesis (cofactor biosynthesis) in Streptomyces jeddahensis.
